A KEGG organism pathway
Organism: Dokdonella koreensis (Prokaryotes > Bacteria > other Gammaproteobacteria > Dokdonella)
The steps and any description are KEGG's general ones. This genome's genes are matched to them by orthology.

Reactions:
* UDP-glucose <=> UDP-glucuronate. UDP-glucose + H2O + 2 NAD+ <=> UDP-glucuronate + 2 NADH + 2 H+ (R00286, EC 1.1.1.22). Catalysed by UDPglucose 6-dehydrogenase: I596_1181.
* D-Glucose 1-phosphate => UDP-glucose. UTP + D-Glucose 1-phosphate <=> Diphosphate + UDP-glucose (R00289, EC 2.7.7.9). Catalysed by UTP--glucose-1-phosphate uridylyltransferase: I596_1714.
* D-Ribulose 5-phosphate <=> D-Xylulose 5-phosphate (R01529, EC 5.1.3.1). Catalysed by ribulose-phosphate 3-epimerase: I596_1577, I596_2499.

The pathway described above: Pentose and glucuronate interconversions - Dokdonella koreensis
KEGG pathway dko00040
Class: Metabolism > Carbohydrate metabolism
